Organism: Palleronia caenipelagi. Proteins placed by automatic annotation (unreviewed entries).

Sub-pathway: 3-deoxy-D-manno-octulosonate from D-ribulose 5-phosphate
Step 2 of 3: 3-deoxy-8-phosphooctulonate synthase (EC 2.5.1.55). Genes: kdsA (FEV53_13780, A0A547PRC1)
  D-arabinose 5-phosphate + phosphoenolpyruvate + H2O = 3-deoxy-alpha-D-manno-2-octulosonate-8-phosphate + phosphate [RHEA:14053]

Pathway: 3-deoxy-D-manno-octulosonate biosynthesis (carbohydrate biosynthesis) in Palleronia caenipelagi.
